One subsystem of AGORA2 Fusobacterium russii ATCC 25533, a genome-scale metabolic model of Fusobacterium russii ATCC 25533, version 2.01: 9 reactions and 9 genes.

- D-Glutamate <=> L-glutamate in the cytosol. glutamate racemase (EC 5.1.1.3), encoded by 1278306.3.980.peg.
- ATP + L-glutamate + Ammonium => ADP + L-glutamine + proton + hydrogenphosphate in the cytosol. Glutamine Synthetase (EC 6.3.1.2), encoded by 1278306.3.489_19.peg.
- L-glutamine + Water => L-glutamate + Ammonium in the cytosol. glutaminase (EC 1.4.1.13, 1.4.7.1, 3.5.1.2, 3.5.1.38, 4.3.3.6, 6.3.4.2, 6.3.5.2, 6.3.5.4, 6.3.5.5), encoded by 1278306.3.1073.peg.
- L-glutamate + proton => 4-Aminobutanoate + Carbon dioxide in the cytosol. Glutamate Decarboxylase (EC 4.1.1.15), encoded by g.31680.CDS.1176.
- L-glutamate + Water + Nicotinamide adenine dinucleotide => 2-Oxoglutarate + proton + Nicotinamide adenine dinucleotide - reduced + Ammonium in the cytosol. glutamate dehydrogenase (NAD) (EC 1.4.1.4), encoded by 1278306.3.1263_6.peg.
- L-glutamate + Water + Nicotinamide adenine dinucleotide phosphate <=> 2-Oxoglutarate + proton + Nicotinamide adenine dinucleotide phosphate - reduced + Ammonium in the cytosol. glutamate dehydrogenase (NADP) (EC 1.4.1.4), encoded by 1278306.3.1263_2.peg.
- 2 L-glutamate + Nicotinamide adenine dinucleotide phosphate <=> 2-Oxoglutarate + L-glutamine + proton + Nicotinamide adenine dinucleotide phosphate - reduced in the cytosol. L-Glutamate:NADP+ oxidoreductase (transaminating) (EC 1.4.1.13), encoded by g.31680.CDS.639 and unknown gene.
- 2-Oxoglutarate + L-glutamine + proton + Nicotinamide adenine dinucleotide - reduced => 2 L-glutamate + Nicotinamide adenine dinucleotide in the cytosol. glutamate synthase (NADH2) (EC 1.4.1.13), encoded by 1278306.3.937_1.peg.
- 2-Oxoglutarate + L-glutamine + proton + Nicotinamide adenine dinucleotide phosphate - reduced => 2 L-glutamate + Nicotinamide adenine dinucleotide phosphate in the cytosol. glutamate synthase (NADPH) (EC 1.4.1.13), encoded by 1278306.3.peg.937.

Subsystem: Glutamate metabolism